Thiamine diphosphate biosynthesis in Gallibacterium genomosp. 2

Class: Cofactor biosynthesis. Proteins placed by automatic annotation (unreviewed entries).

Sub-pathway: 4-methyl-5-(2-phosphoethyl)-thiazole from 5-(2-hydroxyethyl)-4-methylthiazole
Step 1 of 1: hydroxyethylthiazole kinase (EC 2.7.1.50). Genes: thiM (P375_02390, A0A0A2XRY9)
  5-(2-hydroxyethyl)-4-methylthiazole + ATP = 4-methyl-5-(2-phosphooxyethyl)-thiazole + ADP + H(+) [RHEA:24212]

Sub-pathway: thiamine phosphate from 4-amino-2-methyl-5-diphosphomethylpyrimidine and 4-methyl-5-(2-phosphoethyl)-thiazole
Step 1 of 1: thiamine phosphate synthase (EC 2.5.1.3). Genes: thiE (P375_02400, A0A0A2Y8L3)
  4-methyl-5-(2-phosphooxyethyl)-thiazole + 4-amino-2-methyl-5-(diphosphooxymethyl)pyrimidine + H(+) = thiamine phosphate + diphosphate [RHEA:22328]
  2-(2-carboxy-4-methylthiazol-5-yl)ethyl phosphate + 4-amino-2-methyl-5-(diphosphooxymethyl)pyrimidine + 2 H(+) = thiamine phosphate + CO2 + diphosphate [RHEA:47848]
  2-[(2R,5Z)-2-carboxy-4-methylthiazol-5(2H)-ylidene]ethyl phosphate + 4-amino-2-methyl-5-(diphosphooxymethyl)pyrimidine + 2 H(+) = thiamine phosphate + CO2 + diphosphate [RHEA:47844]

Sub-pathway: thiamine diphosphate from thiamine phosphate
Step 1 of 1: thiamine-phosphate kinase (EC 2.7.4.16). Genes: thiL (P375_11935, A0A0A2XGH8)
  thiamine phosphate + ATP = thiamine diphosphate + ADP [RHEA:15913]

Not placed at a step:
Member: tRNA uracil 4-sulfurtransferase (EC 2.8.1.4). Genes: thiI (P375_00100, A0A0A2XUQ8)
  [ThiI sulfur-carrier protein]-S-sulfanyl-L-cysteine + a uridine in tRNA + 2 reduced [2Fe-2S]-[ferredoxin] + ATP + H(+) = [ThiI sulfur-carrier protein]-L-cysteine + a 4-thiouridine in tRNA + 2 oxidized [2Fe-2S]-[ferredoxin] + AMP + diphosphate [RHEA:24176]
  [ThiS sulfur-carrier protein]-C-terminal Gly-Gly-AMP + S-sulfanyl-L-cysteinyl-[cysteine desulfurase] + AH2 = [ThiS sulfur-carrier protein]-C-terminal-Gly-aminoethanethioate + L-cysteinyl-[cysteine desulfurase] + A + AMP + 2 H(+) [RHEA:43340]
Member: aminopyrimidine aminohydrolase (EC 3.5.99.2). Genes: P375_02380 (A0A0A2XTJ5)
  4-amino-5-aminomethyl-2-methylpyrimidine + H2O = 4-amino-5-hydroxymethyl-2-methylpyrimidine + NH4(+) [RHEA:31799]
  thiamine + H2O = 5-(2-hydroxyethyl)-4-methylthiazole + 4-amino-5-hydroxymethyl-2-methylpyrimidine + H(+) [RHEA:17509]
Other members. Genes: P375_02395 (A0A0A2XNF1)
